# Pentose and glucuronate interconversions - Lactobacillus panisapium
KEGG pathway lpai00040
Organism: Lactobacillus panisapium (Prokaryotes > Bacteria > Bacilli > Lactobacillus)
Genes are placed on KEGG's reference pathway by orthology. The organism may not use every step.
Class: Metabolism > Carbohydrate metabolism

## Glucuronate degradation, glucuronate => pyruvate + glyceraldehyde-3P (module M00061, complete in this genome)
Step 1: D-Glucuronate <=> D-Fructuronate (R01482, EC 5.3.1.12). Catalysed by glucuronate isomerase: uxaC (GYM71_03410).
Step 2: D-Fructuronate <=> D-Mannonate. D-Mannonate + NAD+ <=> D-Fructuronate + NADH + H+ (R02454, EC 1.1.1.57). Catalysed by fructuronate reductase: GYM71_03370, GYM71_03390.
Step 3: D-Mannonate <=> 2-Dehydro-3-deoxy-D-gluconate. D-Mannonate <=> 2-Dehydro-3-deoxy-D-gluconate + H2O (R05606, EC 4.2.1.8). Catalysed by mannonate dehydratase: uxuA (GYM71_03385).
Step 4: 2-Dehydro-3-deoxy-D-gluconate <=> 2-Dehydro-3-deoxy-6-phospho-D-gluconate. ATP + 2-Dehydro-3-deoxy-D-gluconate <=> ADP + 2-Dehydro-3-deoxy-6-phospho-D-gluconate (R01541, EC 2.7.1.45). Catalysed by 2-dehydro-3-deoxygluconokinase: GYM71_01635.
Step 5: 2-Dehydro-3-deoxy-6-phospho-D-gluconate <=> Pyruvate + D-Glyceraldehyde 3-phosphate. 2-Dehydro-3-deoxy-6-phospho-D-gluconate <=> D-Glyceraldehyde 3-phosphate + Pyruvate (R05605, EC 4.1.2.14). Catalysed by 2-dehydro-3-deoxyphosphogluconate aldolase / (4S)-4-hydroxy-2-oxoglutarate aldolase: GYM71_01275, GYM71_01570, eda (GYM71_01645).

## Further reactions
  D-Glucose 1-phosphate => UDP-glucose. UTP + D-Glucose 1-phosphate <=> Diphosphate + UDP-glucose (R00289, EC 2.7.7.9). Catalysed by UTP--glucose-1-phosphate uridylyltransferase: galU (GYM71_03460).
  D-Galacturonate <=> D-Tagaturonate (R01983, EC 5.3.1.12). Catalysed by glucuronate isomerase: uxaC.
  3-Dehydro-L-gulonate => 3-Dehydro-L-gulonate 6-phosphate. 3-Dehydro-L-gulonate + ATP <=> 3-Dehydro-L-gulonate 6-phosphate + ADP (R07127, EC 2.7.1.53). Catalysed by L-xylulokinase: GYM71_00300.
  3-Dehydro-L-gulonate 6-phosphate => L-Xylulose 5-phosphate. 3-Dehydro-L-gulonate 6-phosphate + H+ <=> L-Xylulose 5-phosphate + CO2 (R07125, EC 4.1.1.85). Catalysed by 3-dehydro-L-gulonate-6-phosphate decarboxylase: GYM71_01325.
  L-Xylulose <=> L-Xylulose 5-phosphate. ATP + L-Xylulose <=> ADP + L-Xylulose 5-phosphate (R01901, EC 2.7.1.53). Catalysed by L-xylulokinase: GYM71_00300.
  L-Xylulose <=> L-Xylulose 1-phosphate. ATP + L-Xylulose <=> ADP + L-Xylulose 1-phosphate (R01902, EC 2.7.1.5). Catalysed by rhamnulokinase: rhaB (GYM71_02035).
  L-Xylulose 1-phosphate <=> Glycerone phosphate + Glycolaldehyde (R01785, EC 4.1.2.19). Catalysed by rhamnulose-1-phosphate aldolase: rhaD (GYM71_02050).
  D-Xylose <=> D-Xylulose (R01432, EC 5.3.1.5). Catalysed by xylose isomerase: GYM71_06845.
  D-Tagaturonate <=> D-Fructuronate (R11624, EC 5.1.2.7). Catalysed by tagaturonate epimerase: GYM71_03405.
  D-Ribulose 5-phosphate <=> D-Xylulose 5-phosphate (R01529, EC 5.1.3.1). Catalysed by ribulose-phosphate 3-epimerase: GYM71_01520, GYM71_01655, rpe (GYM71_06100).
  D-Ribulose 1-phosphate <=> Glycerone phosphate + Glycolaldehyde (R12696, EC 4.1.2.17). Catalysed by L-fuculose-phosphate aldolase: GYM71_10065.
  L-Arabinose <=> L-Ribulose (R01761, EC 5.3.1.4). Catalysed by L-arabinose isomerase: araA (GYM71_08140).
  L-Ribulose 5-phosphate <=> L-Xylulose 5-phosphate (R03244, EC 5.1.3.22). Catalysed by L-ribulose-5-phosphate 3-epimerase: GYM71_00305, GYM71_01330.
  L-Ribulose 5-phosphate <=> D-Xylulose 5-phosphate (R05850, EC 5.1.3.4). Catalysed by L-ribulose-5-phosphate 4-epimerase: GYM71_00310, GYM71_01335, GYM71_08145.

## Modules complete in this genome
  Glucuronate degradation, glucuronate => pyruvate + glyceraldehyde-3P (M00061)
